Organism: Zea mays HP301
Source: MaizeGDB_E2P2_HP301 E2P2 pathway table (computationally predicted pathway/genome database)

Reactions in order:
1. pyruvate + NADH + H+ <=> (S)-lactate + NAD+ (EC 1.1.1.27)
   enzyme: L-lactate dehydrogenase, encoded by Zm00027ab233550, Zm00027ab233560

Genes (2): Zm00027ab233550, Zm00027ab233560

This is the pathway pyruvate fermentation to (S)-lactate

Identifier: PWY-5481
Synonyms: pyruvic acid fermentation to L-lactic acid
Pathway class: Pyruvate Fermentation to Lactate
Evidence in the reference record: computational

Summary (from the reference record of this pathway):
Pyruvate, the final product of glycolysis, is often converted to lactate in the absence of oxygen. The reaction helps the organism alleviate excess of reducing power in the form of NADH. The enzyme catalyzing this reaction, lactate dehydrogenase, is found in most organisms, including both prokaryotes and eukaryotes. Although there is evidence for protein with similarity to lactate dehydrogenase in Arabidopsis, the biochemical activity and biological importance of this enzyme has not been characterized in this species. But, there is evidence that lactose dehydrogenase transcripts are up-regulated in other plant species, such as tomato, under anoxic conditions. An accompanying rise in lactate dehydrogenase activity occurs under these conditions [PMID 9426593]. pyruvate, the final product of glycolysis, is often converted to lactate in the absence of oxygen. The reaction helps the organism alleviate excess of reducing power in the form of NADH. The enzyme catalyzing this reaction, lactate dehydrogenase, is found in most organisms, including both prokaryotes and eukaryotes.
